ATP-driven transport in Pantoea rwandensis ND04
Subsystem of EMBL GEMs Pantoea rwandensis ND04, a genome-scale metabolic model of Pantoea rwandensis ND04. It holds 3 reactions and 13 genes.
The model file names no subsystems; reactions are grouped by the subsystem or pathway that their identifiers have in BiGG, VMH, KEGG or MetaCyc, so a group may be only a fragment of its pathway.

reaction | equation | compartment | EC | gene rule | PMID
ARGabc: L-arginine transport via ABC system | ATP [cytosol] + H2O [cytosol] + L-Arginine [extracellular space] -> ADP [cytosol] + L-Arginine [cytosol] + H+ [cytosol] + Phosphate [cytosol] | several | 3.6.3.21 | (WP_034825106.1 and WP_034825110.1 and WP_038645701.1 and WP_038645703.1) or (WP_038646258.1 and WP_038647865.1 and WP_038647867.1 and WP_038647869.1) | -
LYSabc: L-lysine transport via ABC system | ATP [cytosol] + H2O [cytosol] + L-Lysine [extracellular space] -> ADP [cytosol] + H+ [cytosol] + L-Lysine [cytosol] + Phosphate [cytosol] | several | 3.6.3.21 | WP_034825106.1 and WP_034825110.1 and WP_038645701.1 and WP_038645703.1 | -
THRabc: L-threonine transport via ABC system | ATP [cytosol] + H2O [cytosol] + L-Threonine [extracellular space] -> ADP [cytosol] + H+ [cytosol] + Phosphate [cytosol] + L-Threonine [cytosol] | several | - | WP_034827036.1 and WP_038643683.1 and WP_038643684.1 and WP_038643685.1 and WP_038643687.1 | -